1,4-dihydroxy-2-naphthoate biosynthesis in Limosilactobacillus ingluviei

Class: Quinol/quinone metabolism. Proteins placed by automatic annotation (unreviewed entries).

Sub-pathway: 1,4-dihydroxy-2-naphthoate from chorismate
Step 2 of 7: 2-succinyl-5-enolpyruvyl-6-hydroxy-3-cyclohexene-1-carboxylic-acid synthase (EC 2.2.1.9). Genes: menD (IV41_GL001543, A0A0R2GWA6)
  isochorismate + 2-oxoglutarate + H(+) = 5-enolpyruvoyl-6-hydroxy-2-succinyl-cyclohex-3-ene-1-carboxylate + CO2 [RHEA:25593]
Step 3 of 7: 2-succinyl-6-hydroxy-2,4-cyclohexadiene-1-carboxylate synthase (EC 4.2.99.20). Genes: menH (IV41_GL001544, A0A0R2GW81)
  5-enolpyruvoyl-6-hydroxy-2-succinyl-cyclohex-3-ene-1-carboxylate = (1R,6R)-6-hydroxy-2-succinyl-cyclohexa-2,4-diene-1-carboxylate + pyruvate [RHEA:25597]
Step 5 of 7: o-succinylbenzoate--CoA ligase (EC 6.2.1.26). Genes: menE (IV41_GL001527, A0A0R2H2C5)
  2-succinylbenzoate + ATP + CoA = 2-succinylbenzoyl-CoA + AMP + diphosphate [RHEA:17009]
Step 6 of 7: 1,4-dihydroxy-2-naphthoyl-CoA synthase (EC 4.1.3.36). Genes: menB (IV41_GL001528, A0A0R2GYX8)
  2-succinylbenzoyl-CoA + H(+) = 1,4-dihydroxy-2-naphthoyl-CoA + H2O [RHEA:26562]

Not placed at a step:
Other members. Genes: IV41_GL001984 (A0A0R2GVF9)
